Organism: Durio zibethinus
Source: MapMan bin assignment (PLAZA 5.0)

Genes assigned to this bin (3):
- Duzib192G0405
- Duzib168G0633
- Duzib235G0792

MapMan bin: Coenzyme metabolism > prenylquinone biosynthesis > solanesyl diphosphate synthase activities > trans-long-chain prenyl diphosphate synthase (PPPS)
Identifier: 7.8.2.2
Parent bin: Coenzyme metabolism > prenylquinone biosynthesis > solanesyl diphosphate synthase activities
